cycloartenol biosynthesis

Organism: Rosa multiflora
Source: RmultifloraCyc enzyme list, placed on PMN pathways by enzyme name (computationally predicted pathway/genome database)

Identifier: PWY-8028
Pathway class: Sterol Biosynthesis; Triterpenoid Biosynthesis
Linked pathways: cycloartenol -> ergosterol biosynthesis II; (3S)-2,3-epoxy-2,3-dihydrosqualene -> epoxysqualene biosynthesis
Evidence in the reference record: experimental
References: PMID 18154734

Summary (from the reference record of this pathway):
Oxidosqualene cyclases (OSCs) are among the most conserved sterol bosynthetic enzymes at the sequence level, and homologues have been detected in all species capable of sterol synthesis. There are two main types of sterols-producing OSCs based on the end product of the cyclization: EC 5.4.99.7, lanosterol synthase, which is found in animals, fungi, choanozoa, trypanosomatids, dinoflagellates, and some bacteria such as Methylococcus capsulatus; and EC 5.4.99.8, cycloartenol synthase, which is found in higher plants, red and green algae, amoebozoa, diatoms, euglenids, heterolobosea and some bacteria such as Stigmatella aurantiaca (see cycloartenol biosynthesis) [PMID 12519197, 24596261]. A rare third type is EC 5.4.99.47, parkeol synthase [PMID 21526825]. The reaction catalyzed by OSCs is remarkably complex [PMID 16754609]. The key steps in the cyclization include: 1. Positioning of squalene 2,3-epoxide in a prefolded configuration within the active site. 2. Protonation of the epoxide group by a catalytic acid. 3. Ring formation, during which cation intermediates are stabilized by cation–π interactions with aromatic residues of the active site, followed by migration of the cation out to C20. 4. Skeletal rearrangement via hydride- and methyl-shifts (largely spontaneous) as the proton migrates back to a region of high π-electron density around the B/C rings. 5. Deprotonation by basic residues to quench the final protosteryl cation; the position of the deprotonation determines the OSC product (lanosterol versus cycloartenol). It has been proposed that the ancestral sterol biosynthesis pathway produced cycloartenol as a final product, and that the evolution of the pathway beyond cycloartenol took place only as a result of the rising concentrations of oxygen in the atmosphere following the onset of photosynthesis [PMID 9383366].

Steps:
1. (3S)-2,3-epoxy-2,3-dihydrosqualene => cycloartenol (EC 5.4.99.8; CYCLOARTENOL-SYNTHASE-RXN)
   enzyme: cycloartenol synthase, encoded by RMU_SC0017689.1_G000001, RMU_SC0006431.1_G000026, RMU_SC0001468.1_G000001, RMU_SC0001548.1_G000031, RMU_SC0001548.1_G000053, RMU_SC0001796.1_G000004, RMU_SC0002070.1_G000040, RMU_SC0002116.1_G000014, RMU_SC0002312.1_G000065, RMU_CO8015556.1_G000001, RMU_SC0008532.1_G000008, RMU_SC0008546.1_G000001, RMU_SC0008546.1_G000012, RMU_SC0008678.1_G000005, RMU_SC0003239.1_G000001, RMU_SC0003929.1_G000004, RMU_SC0003929.1_G000015, RMU_CO8308753.1_G000001, RMU_CO8434809.1_G000001

Genes (19): RMU_SC0017689.1_G000001, RMU_SC0006431.1_G000026, RMU_SC0001468.1_G000001, RMU_SC0001548.1_G000031, RMU_SC0001548.1_G000053, RMU_SC0001796.1_G000004, RMU_SC0002070.1_G000040, RMU_SC0002116.1_G000014, RMU_SC0002312.1_G000065, RMU_CO8015556.1_G000001, RMU_SC0008532.1_G000008, RMU_SC0008546.1_G000001, RMU_SC0008546.1_G000012, RMU_SC0008678.1_G000005, RMU_SC0003239.1_G000001, RMU_SC0003929.1_G000004, RMU_SC0003929.1_G000015, RMU_CO8308753.1_G000001, RMU_CO8434809.1_G000001
